A KEGG organism pathway
Organism: Micromonospora aurantiaca (Prokaryotes > Bacteria > Actinomycetota > Micromonospora)
Derived from the reference map by orthology, which does not show that the pathway is active here.

Reactions:
- (6Z,9Z,12Z,15Z,18Z,21Z)-Tetracosahexaenoyl-CoA => (2E,6Z,9Z,12Z,15Z,18Z,21Z)-Tetracosaheptaenoyl-CoA. (6Z,9Z,12Z,15Z,18Z,21Z)-Tetracosahexaenoyl-CoA + Oxygen <=> (2E,6Z,9Z,12Z,15Z,18Z,21Z)-Tetracosaheptaenoyl-CoA + Hydrogen peroxide (R07934, EC 1.3.3.6). Catalysed by acyl-CoA oxidase: Micau_3812.
- (6Z,9Z,12Z,15Z,18Z)-Tetracosapentaenoyl-CoA => (2E,6Z,9Z,12Z,15Z,18Z)-Tetracosahexaenoyl-CoA. (6Z,9Z,12Z,15Z,18Z)-Tetracosapentaenoyl-CoA + Oxygen <=> (2E,6Z,9Z,12Z,15Z,18Z)-Tetracosahexaenoyl-CoA + Hydrogen peroxide (R07950, EC 1.3.3.6). Catalysed by acyl-CoA oxidase: Micau_3812.
- Palmitoyl-CoA => Hexadecanoic acid. Palmitoyl-CoA + H2O <=> CoA + Hexadecanoic acid (R01274, EC 3.1.2.20). Catalysed by acyl-CoA thioesterase II: Micau_4401.
- Octadecanoyl-[acyl-carrier protein] => Oleoyl-[acyl-carrier protein]. Octadecanoyl-[acyl-carrier protein] + 2 Reduced ferredoxin + Oxygen + 2 H+ <=> Oleoyl-[acyl-carrier protein] + 2 Oxidized ferredoxin + 2 H2O (R03370, EC 1.14.19.2). Catalysed by acyl-[acyl-carrier protein] desaturase: Micau_2300.
- Links Stearoyl-CoA and Oleoyl-CoA. Stearoyl-CoA + NADPH + H+ + Oxygen <=> Oleoyl-CoA + NADP+ + 2 H2O (R12048, EC 1.14.19.-). Catalysed by NADPH-dependent stearoyl-CoA 9-desaturase: Micau_2710; stearoyl-CoA 9-desaturase NADPH oxidoreductase: Micau_2709.

This pathway is Biosynthesis of unsaturated fatty acids - Micromonospora aurantiaca.
KEGG pathway mau01040
Class: Metabolism > Lipid metabolism
